Organism: Homo sapiens

Components:
RNFT1 (E3 ubiquitin-protein ligase RNFT1, UniProt Q5M7Z0)
IL17RB (Interleukin-17 receptor B, UniProt Q9NRM6)

hu.MAP: huMAP3_03380.1
Evidence: machine learning method evidence used in automatic assertion (ECO:0008004)

Complex: Predicted complex IL17RB-RNFT1
Complex Portal accession: CPX-22868